LPS lipid A biosynthesis in Priestia megaterium NBRC 15308 = ATCC 14581

Class: Bacterial outer membrane biogenesis. Proteins placed by automatic annotation (unreviewed entries).

Member: UDP-N-acetylglucosamine diphosphorylase (EC 2.7.7.23); glucosamine-1-phosphate N-acetyltransferase (EC 2.3.1.157). Genes: glmU (BG04_2344, A0A0B6AYL8)
  N-acetyl-alpha-D-glucosamine 1-phosphate + UTP + H(+) = UDP-N-acetyl-alpha-D-glucosamine + diphosphate [RHEA:13509]
  alpha-D-glucosamine 1-phosphate + acetyl-CoA = N-acetyl-alpha-D-glucosamine 1-phosphate + CoA + H(+) [RHEA:13725]
